N(7)-methylguanine-tRNA biosynthesis in Marinospirillum celere

Class: tRNA modification. Proteins placed by automatic annotation (unreviewed entries).

Member: tRNA (guanine(46)-N(7))-methyltransferase (EC 2.1.1.33). Genes: trmB (SAMN05660443_2297, A0A1I1IA99)
  guanosine(46) in tRNA + S-adenosyl-L-methionine = N(7)-methylguanosine(46) in tRNA + S-adenosyl-L-homocysteine [RHEA:42708]
